Biosynthesis of enediyne antibiotics - Thermaerobacter marianensis
KEGG pathway tmr01059
Organism: Thermaerobacter marianensis (Prokaryotes > Bacteria > Clostridia > Thermaerobacter)
The steps and any description are KEGG's general ones. This genome's genes are matched to them by orthology.
Class: Metabolism > Metabolism of terpenoids and polyketides

Enediyne natural products are potent antitumor antibiotics produced by a variety of Actinomycetes. Enediyne has a unique structure consisting of three building blocks: aromatic, sugar and enediyne core. The enediyne core contains two acetylenic groups conjugated to a double bond in a 9- or 10-membered ring, and it is synthesized by an iterative type I polyketide synthase and other tailoring proteins. The 10-membered enediyne such as calicheamicin also contains an allylic trisulfide group, which acts as a trigger for diradical formation. This diagram shows the biosynthesis of C-1027, maduropeptin, neocarzinostatin, kedarcidin and calicheamicin. Some aromatic moieties are synthesized via iterative type I polyketide synthases, and others are derived from chorismate and aromatic amino acids such as tyrosine and azatyrosine. Finally, the aromatic and sugar building blocks are attached to the enediyne core by acyltransferases, condensation enzymes and glucosyltransferases.

## Reactions
* (S)-beta-Tyrosyl-[pcp] => (S)-3-Chloro-beta-tyrosyl-[pcp]. (S)-beta-Tyrosyl-[pcp] + FADH2 + Cl- + Oxygen + H+ <=> (S)-3-Chloro-beta-tyrosyl-[pcp] + FAD + 2 H2O (R11368, EC 1.14.19.-). Catalysed by flavin reductase: Tmar_0112.
* (R)-2-Aza-beta-tyrosyl-[pcp] => (R)-2-Aza-3-chloro-beta-tyrosyl-[pcp]. (R)-2-Aza-beta-tyrosyl-[pcp] + FADH2 + Cl- + Oxygen + H+ <=> (R)-2-Aza-3-chloro-beta-tyrosyl-[pcp] + FAD + 2 H2O (R11393, EC 1.14.19.-). Catalysed by flavin reductase: Tmar_0112.
